Pathway: Bacterial secretion system - Sulfurimonas marina
KEGG pathway smax03070
Organism: Sulfurimonas marina (Prokaryotes > Bacteria > Campylobacterota > Sulfurimonas)
Projected from a reference pathway through KEGG orthologs, so not all of it need apply to this organism.
Only part of this genome's gene assignments is listed here.
Class: Environmental Information Processing > Membrane transport

Gram-negative bacteria secrete a wide range of proteins whose functions include biogenesis of organelles, such as pilli and flagella, nutrient acquisition, virulence, and efflux of drugs and other toxins. Six distinct secretion systems have been shown to mediate protein export through the inner and outer membranes of Gram-negative bacteria. These pathways are highly conserved throughout the Gram-negative bacterial species. In Gram-positive bacteria, secreted proteins are commonly translocated across the single membrane by the Sec pathway or the two-arginine (Tat) pathway.

Genes:
FJR03_08185: type II/IV secretion system protein [K02454; EC 7.4.2.8]
gspG (FJR03_08230): general secretion pathway protein G [K02456]
secA (FJR03_05975): preprotein translocase subunit SecA [K03070; EC 7.4.2.8]
secD (FJR03_08540): preprotein translocase subunit SecD [K03072]
secE (FJR03_01360): preprotein translocase subunit SecE [K03073]
secF (FJR03_08535): preprotein translocase subunit SecF [K03074]
secG (FJR03_11300): preprotein translocase subunit SecG [K03075]
secY (FJR03_01105): preprotein translocase subunit SecY [K03076]
FJR03_09155: signal recognition particle protein [K03106; EC 3.6.5.4]
ftsY (FJR03_07570): fused signal recognition particle receptor [K03110]
tatC (FJR03_02180): sec-independent protein translocase protein TatC [K03118]
yajC (FJR03_08545): preprotein translocase subunit YajC [K03210]
yidC (FJR03_02355): YidC/Oxa1 family membrane protein insertase [K03217]
FJR03_10650: TolC family protein [K12340]
